# Steroid hormone biosynthesis - Rattus norvegicus (rat) (part 1 of 2)
KEGG pathway rno00140
Organism: Rattus norvegicus (rat) (Eukaryotes > Animals > Mammals > Rodents)
Projected from a reference pathway through KEGG orthologs, so not all of it need apply to this organism.
Class: Metabolism > Lipid metabolism

Steroid hormones derived from cholesterol are a class of biologically active compounds in vertebrates. The cholesterol side-chain cleavage enzyme CYP11A1 catalyzes conversion of cholesterol, a C27 compound, to the first C21 steroid, pregnenolone, which is converted by a bifunctional enzyme complex to the gestagen hormone, progesterone. Pregnenolone and progesterone are the starting materials for the three groups of steroids: C21 steroids of glucocorticoids and mineralocorticoids, C19 steroids of androgens, and C18 steroids of estrogens. (i) Progesterone is converted by hydroxylations at carbons 21 and 11 to corticosterone, which is further modified by hydroxylation and oxydoreduction at carbon 18 to yield aldosterone, a mineralcorticoid. Cortisol, the main glucocorticoid, is formed from 17alpha-hydroxyprogesterone with 11-deoxycortisol as an intermediate. (ii) Male hormone testosterone is formed from pregnenolone by two pathways, delta5 pathway via dehydroepiandrosterone and delta4 pathway via androstenedione. The enzyme CYP17A1 is responsible for the 17,20 lyase and 17alpha-hydroxylase activities in respective pathways. (iii) Female hormones estrone and estradiol are formed from testosterone and 4-androstene-3,17-dione by oxidative removal of the C19 methyl group and subsequent aromatization of ring A. In addition to these three groups, recent studies show that there is another group, termed neurosteroids, synthesized in the brain rather than the peripheral endocrine gland.

[C19-Steroid hormone biosynthesis (androgen backdoor pathway), pregnenolone => androsterone => dihydrotestosterone (module M00977, complete in this genome)]
Step 1: Pregnenolone => 17alpha-Hydroxypregnenolone. Pregnenolone + [Reduced NADPH---hemoprotein reductase] + Oxygen <=> 17alpha-Hydroxypregnenolone + [Oxidized NADPH---hemoprotein reductase] + H2O (R03783, EC 1.14.14.19). Catalysed by steroid 17alpha-monooxygenase / 17alpha-hydroxyprogesterone deacetylase: Cyp17a1 (25146).
Step 2: 17alpha-Hydroxypregnenolone <=> 17alpha-Hydroxyprogesterone. 17alpha-Hydroxypregnenolone + NAD+ <=> 17alpha-Hydroxyprogesterone + NADH + H+ (R03327, EC 1.1.1.145, 5.3.3.1). Catalysed by 3beta-hydroxy-Delta5-steroid dehydrogenase / steroid Delta-isomerase: Hsd3b2 (29632), Hsd3b1 (360348), Hsd3b5 (24470), Hsd3b3 (682974).
Step 3: 17alpha-Hydroxyprogesterone => 5alpha-Pregnan-17alpha-ol-3,20-dione. 5alpha-Pregnan-17alpha-ol-3,20-dione + NADP+ <=> 17alpha-Hydroxyprogesterone + NADPH + H+ (R13215, EC 1.3.1.22). Catalysed by 3-oxo-5-alpha-steroid 4-dehydrogenase 1: Srd5a1 (24950).
Step 4: 5alpha-Pregnan-17alpha-ol-3,20-dione => 5alpha-Pregnane-3alpha,17alpha-diol-20-one. 5alpha-Pregnan-17alpha-ol-3,20-dione + NADH + H+ <=> 5alpha-Pregnane-3alpha,17alpha-diol-20-one + NAD+ (R13216, EC 1.1.1.239). Catalysed by 17beta-estradiol 17-dehydrogenase / all-trans-retinol dehydrogenase (NAD+) / 3alpha(17beta)-hydroxysteroid dehydrogenase (NAD+): Hsd17b6 (286964).
Step 5: 5alpha-Pregnane-3alpha,17alpha-diol-20-one => Androsterone. 5alpha-Pregnane-3alpha,17alpha-diol-20-one + [Reduced NADPH---hemoprotein reductase] + Oxygen <=> Androsterone + Acetate + [Oxidized NADPH---hemoprotein reductase] + H2O (R13218, EC 1.14.14.32). Catalysed by steroid 17alpha-monooxygenase / 17alpha-hydroxyprogesterone deacetylase: Cyp17a1.
Step 6: Androsterone => Androstan-3alpha,17beta-diol. Androstan-3alpha,17beta-diol + NAD+ <=> Androsterone + NADH + H+ (R13039, EC 1.1.1.51, 1.1.1.-). Catalysed by aldo-keto reductase family 1 member C3: Akr1c8 (361267); hydroxysteroid 17beta dehydrogenase 11: Hsd17b11 (289456). Alternatively: Androsterone + NADPH + H+ <=> Androstan-3alpha,17beta-diol + NADP+ (R13219, EC 1.1.1.51, 1.1.1.64). Catalysed by aldo-keto reductase family 1 member C3: Akr1c8; testosterone 17beta-dehydrogenase (NADP+): Hsd17b3 (117182).
Step 7: Androstan-3alpha,17beta-diol <=> Dihydrotestosterone. Androstan-3alpha,17beta-diol + NAD+ <=> Dihydrotestosterone + NADH + H+ (R04330, EC 1.1.1.239). Catalysed by 17beta-estradiol 17-dehydrogenase / all-trans-retinol dehydrogenase (NAD+) / 3alpha(17beta)-hydroxysteroid dehydrogenase (NAD+): Hsd17b6.

[Steroid hormone biosynthesis, cholesterol => pregnenolone => progesterone (module M00107, complete in this genome)]
Step 1: Cholesterol => 20alpha-Hydroxycholesterol. Cholesterol + Oxygen + 2 H+ + 2 Reduced adrenal ferredoxin <=> 20alpha-Hydroxycholesterol + H2O + 2 Oxidized adrenal ferredoxin (R01454, EC 1.14.15.6). Catalysed by cholesterol monooxygenase (side-chain-cleaving): Cyp11a1 (29680).
Step 2: 20alpha-Hydroxycholesterol => 20alpha,22beta-Dihydroxycholesterol. 20alpha-Hydroxycholesterol + Oxygen + 2 Reduced adrenal ferredoxin + 2 H+ <=> 20alpha,22beta-Dihydroxycholesterol + H2O + 2 Oxidized adrenal ferredoxin (R04854, EC 1.14.15.6). Catalysed by cholesterol monooxygenase (side-chain-cleaving): Cyp11a1.
Step 3: From the substrate of step 1: Cholesterol => 22(R)-Hydroxycholesterol. Cholesterol + Oxygen + 2 Reduced adrenal ferredoxin + 2 H+ <=> 22(R)-Hydroxycholesterol + H2O + 2 Oxidized adrenal ferredoxin (R02723, EC 1.14.15.6). Catalysed by cholesterol monooxygenase (side-chain-cleaving): Cyp11a1.
Step 4: 22(R)-Hydroxycholesterol => 20alpha,22beta-Dihydroxycholesterol. 22(R)-Hydroxycholesterol + Oxygen + 2 Reduced adrenal ferredoxin + 2 H+ <=> 20alpha,22beta-Dihydroxycholesterol + H2O + 2 Oxidized adrenal ferredoxin (R04855, EC 1.14.15.6). Catalysed by cholesterol monooxygenase (side-chain-cleaving): Cyp11a1.
Step 5: 20alpha,22beta-Dihydroxycholesterol => Pregnenolone. 20alpha,22beta-Dihydroxycholesterol + Oxygen + 2 Reduced adrenal ferredoxin + 2 H+ <=> 4-Methylpentanal + Pregnenolone + 2 H2O + 2 Oxidized adrenal ferredoxin (R03933, EC 1.14.15.6). Catalysed by cholesterol monooxygenase (side-chain-cleaving): Cyp11a1.
Step 6: Pregnenolone <=> Progesterone. Pregnenolone + NAD+ <=> Progesterone + NADH + H+ (R02216, EC 1.1.1.145, 5.3.3.1). Catalysed by 3beta-hydroxy-Delta5-steroid dehydrogenase / steroid Delta-isomerase: Hsd3b2, Hsd3b1, Hsd3b5, Hsd3b3.

[C19/C18-Steroid hormone biosynthesis, pregnenolone => androstenedione => estrone (module M00110, complete in this genome)]
Step 1: Pregnenolone => 17alpha-Hydroxypregnenolone. Reaction R03783 (Cyp17a1), as in step 1 of module M00977.
Step 2: 17alpha-Hydroxypregnenolone => Dehydroepiandrosterone. 17alpha-Hydroxypregnenolone + [Reduced NADPH---hemoprotein reductase] + Oxygen <=> Dehydroepiandrosterone + Acetate + [Oxidized NADPH---hemoprotein reductase] + H2O (R08517, EC 1.14.14.32). Catalysed by steroid 17alpha-monooxygenase / 17alpha-hydroxyprogesterone deacetylase: Cyp17a1.
Step 3: Dehydroepiandrosterone => Androstenedione. Dehydroepiandrosterone + NAD+ <=> Androstenedione + NADH + H+ (R01837, EC 1.1.1.145, 5.3.3.1). Catalysed by 3beta-hydroxy-Delta5-steroid dehydrogenase / steroid Delta-isomerase: Hsd3b2, Hsd3b1, Hsd3b5, Hsd3b3.
Step 4: Androstenedione => 19-Hydroxyandrost-4-ene-3,17-dione. Androstenedione + [Reduced NADPH---hemoprotein reductase] + Oxygen <=> 19-Hydroxyandrost-4-ene-3,17-dione + [Oxidized NADPH---hemoprotein reductase] + H2O (R01840, EC 1.14.14.14). Catalysed by aromatase: Cyp19a1 (25147).
Step 5: 19-Hydroxyandrost-4-ene-3,17-dione => 19-Oxoandrost-4-ene-3,17-dione. 19-Hydroxyandrost-4-ene-3,17-dione + [Reduced NADPH---hemoprotein reductase] + Oxygen <=> 19-Oxoandrost-4-ene-3,17-dione + [Oxidized NADPH---hemoprotein reductase] + 2 H2O (R04759, EC 1.14.14.14). Catalysed by aromatase: Cyp19a1.
Step 6: 19-Oxoandrost-4-ene-3,17-dione => Estrone. 19-Oxoandrost-4-ene-3,17-dione + Oxygen + [Reduced NADPH---hemoprotein reductase] <=> Estrone + Formate + [Oxidized NADPH---hemoprotein reductase] + H2O (R02351, EC 1.14.14.14). Catalysed by aromatase: Cyp19a1.

[C19-Steroid hormone biosynthesis, pregnenolone => testosterone => dihydrotestosterone (module M00976, complete in this genome)]
Step 1: Pregnenolone => 17alpha-Hydroxypregnenolone. Reaction R03783 (Cyp17a1), as in step 1 of module M00977.
Step 2: 17alpha-Hydroxypregnenolone => Dehydroepiandrosterone. Reaction R08517 (Cyp17a1), as in step 2 of module M00110.
Step 3: Dehydroepiandrosterone => Androstenedione. Reaction R01837 (Hsd3b2, Hsd3b1, Hsd3b5, Hsd3b3), as in step 3 of module M00110.
Step 4: Androstenedione <=> Testosterone. Testosterone + NAD+ <=> Androstenedione + NADH + H+ (R01836, EC 1.1.1.239, 1.1.1.51). Catalysed by aldo-keto reductase family 1 member C3: Akr1c8; 17beta-estradiol 17-dehydrogenase / 3alpha(17beta)-hydroxysteroid dehydrogenase (NAD+): Hsd17b2 (79243); 17beta-estradiol 17-dehydrogenase / all-trans-retinol dehydrogenase (NAD+) / 3alpha(17beta)-hydroxysteroid dehydrogenase (NAD+): Hsd17b6; 17beta-estradiol 17-dehydrogenase / 3alpha(17beta)-hydroxysteroid dehydrogenase (NAD+) / 3-oxoacyl-[acyl-carrier protein] reductase alpha subunit: Hsd17b8 (361802). Alternatively: Testosterone + NADP+ <=> Androstenedione + NADPH + H+ (R01838, EC 1.1.1.51, 1.1.1.64). Catalysed by aldo-keto reductase family 1 member C3: Akr1c8; testosterone 17beta-dehydrogenase (NADP+): Hsd17b3.
Step 5: Testosterone => Dihydrotestosterone. Dihydrotestosterone + NADP+ <=> Testosterone + NADPH + H+ (R02497, EC 1.3.1.22). Catalysed by 3-oxo-5-alpha-steroid 4-dehydrogenase 1: Srd5a1; 3-oxo-5-alpha-steroid 4-dehydrogenase 2: Srd5a2 (64677); 3-oxo-5-alpha-steroid 4-dehydrogenase 3 / polyprenol reductase: Srd5a3 (305291).

[C21-Steroid hormone biosynthesis, progesterone => cortisol/cortisone (module M00109, complete in this genome)]
Step 1: Progesterone => 17alpha-Hydroxyprogesterone. Progesterone + [Reduced NADPH---hemoprotein reductase] + Oxygen <=> 17alpha-Hydroxyprogesterone + [Oxidized NADPH---hemoprotein reductase] + H2O (R02211, EC 1.14.14.19). Catalysed by steroid 17alpha-monooxygenase / 17alpha-hydroxyprogesterone deacetylase: Cyp17a1.
Step 2: 17alpha-Hydroxyprogesterone => 11-Deoxycortisol. 17alpha-Hydroxyprogesterone + [Reduced NADPH---hemoprotein reductase] + Oxygen <=> 11-Deoxycortisol + [Oxidized NADPH---hemoprotein reductase] + H2O (R03326, EC 1.14.14.16). Catalysed by steroid 21-monooxygenase: Cyp21a1 (24298).
Step 3: 11-Deoxycortisol => Cortisol. 11-Deoxycortisol + 2 Reduced ferredoxin + Oxygen + 2 H+ <=> Cortisol + 2 Oxidized ferredoxin + H2O (R02843, EC 1.14.15.4). Catalysed by steroid 11beta-monooxygenase: Cyp11b3 (353498), Cyp11b1 (500892), Cyp11b2 (24294).
Step 4: Cortisol => Cortisone. Cortisol + NAD+ <=> Cortisone + NADH + H+ (R02834, EC 1.1.1.-). Catalysed by corticosteroid 11-beta-dehydrogenase isozyme 2: Hsd11b2 (25117). Alternatively: Cortisol + NADP+ <=> Cortisone + NADPH + H+ (R02836, EC 1.1.1.146). Catalysed by corticosteroid 11-beta-dehydrogenase isozyme 1: Hsd11b1 (25116).

[C21-Steroid hormone biosynthesis, progesterone => corticosterone/aldosterone (module M00108, partly present)]
Step 1: Progesterone => 11-Deoxycorticosterone. Progesterone + [Reduced NADPH---hemoprotein reductase] + Oxygen <=> 11-Deoxycorticosterone + [Oxidized NADPH---hemoprotein reductase] + H2O (R02213, EC 1.14.14.16). Catalysed by steroid 21-monooxygenase: Cyp21a1.
Step 2: 11-Deoxycorticosterone => Corticosterone. 11-Deoxycorticosterone + 2 Reduced ferredoxin + Oxygen + 2 H+ <=> Corticosterone + 2 Oxidized ferredoxin + H2O (R03851, EC 1.14.15.4). Catalysed by steroid 11beta-monooxygenase: Cyp11b3, Cyp11b1, Cyp11b2.
Step 3: Corticosterone => 18-Hydroxycorticosterone. Reaction R03262. No gene is listed for this step.
Step 4: 18-Hydroxycorticosterone => Aldosterone. Reaction R03263. No gene is listed for this step.

[Further reactions]
Pregnenolone => 21-Hydroxypregnenolone. Pregnenolone + [Reduced NADPH---hemoprotein reductase] + Oxygen <=> 21-Hydroxypregnenolone + [Oxidized NADPH---hemoprotein reductase] + H2O (R03784, EC 1.14.14.16). Catalysed by steroid 21-monooxygenase: Cyp21a1.
21-Hydroxypregnenolone => 11-Deoxycorticosterone. 21-Hydroxypregnenolone + NAD+ <=> 11-Deoxycorticosterone + NADH + H+ (R04163, EC 1.1.1.145, 5.3.3.1). Catalysed by 3beta-hydroxy-Delta5-steroid dehydrogenase / steroid Delta-isomerase: Hsd3b2, Hsd3b1, Hsd3b5, Hsd3b3.
11-Deoxycorticosterone => 5alpha-Dihydrodeoxycorticosterone. 11-Deoxycorticosterone + NADPH + H+ <=> 5alpha-Dihydrodeoxycorticosterone + NADP+ (R08954, EC 1.3.1.22). Catalysed by 3-oxo-5-alpha-steroid 4-dehydrogenase 1: Srd5a1; 3-oxo-5-alpha-steroid 4-dehydrogenase 2: Srd5a2; 3-oxo-5-alpha-steroid 4-dehydrogenase 3 / polyprenol reductase: Srd5a3.
5alpha-Dihydrodeoxycorticosterone => Allotetrahydrodeoxycorticosterone. 5alpha-Dihydrodeoxycorticosterone + NADPH + H+ <=> Allotetrahydrodeoxycorticosterone + NADP+ (R08955, EC 1.1.1.213). Catalysed by aldo-keto reductase family 1 member C3: Akr1c8.
Pregnenolone => 3beta-Hydroxypregn-5-en-20-one sulfate. Pregnenolone + Sulfate <=> 3beta-Hydroxypregn-5-en-20-one sulfate + H2O (R08942, EC 3.1.6.2). Catalysed by steryl-sulfatase: Sts (24800).
Pregnenolone => 7alpha-Hydroxypregnenolone. Pregnenolone + NADPH + H+ + Oxygen <=> 7alpha-Hydroxypregnenolone + NADP+ + H2O (R08943, EC 1.14.14.29). Catalysed by 25/26-hydroxycholesterol 7alpha-hydroxylase: Cyp7b1 (25429).
Pregnenolone => 3beta-Hydroxypregn-5-en-20-one sulfate. Pregnenolone + 3'-Phosphoadenylyl sulfate <=> 3beta-Hydroxypregn-5-en-20-one sulfate + Adenosine 3',5'-bisphosphate (R08978, EC 2.8.2.2). Catalysed by alcohol sulfotransferase: Sult2b1 (292915).
17alpha-Hydroxypregnenolone => 17alpha,21-Dihydroxypregnenolone. 17alpha-Hydroxypregnenolone + [Reduced NADPH---hemoprotein reductase] + Oxygen <=> 17alpha,21-Dihydroxypregnenolone + [Oxidized NADPH---hemoprotein reductase] + H2O (R04675, EC 1.14.14.16). Catalysed by steroid 21-monooxygenase: Cyp21a1.
17alpha,21-Dihydroxypregnenolone => 11-Deoxycortisol. 11-Deoxycortisol + H+ + NADH <=> 17alpha,21-Dihydroxypregnenolone + NAD+ (R04849, EC 1.1.1.145, 5.3.3.1). Catalysed by 3beta-hydroxy-Delta5-steroid dehydrogenase / steroid Delta-isomerase: Hsd3b2, Hsd3b1, Hsd3b5, Hsd3b3.
17alpha,21-Dihydroxypregnenolone => 11beta,17alpha,21-Trihydroxypregnenolone. 17alpha,21-Dihydroxypregnenolone + 2 Reduced ferredoxin + Oxygen + 2 H+ <=> 11beta,17alpha,21-Trihydroxypregnenolone + 2 Oxidized ferredoxin + H2O (R04850, EC 1.14.15.4). Catalysed by steroid 11beta-monooxygenase: Cyp11b3, Cyp11b1, Cyp11b2.
11beta,17alpha,21-Trihydroxypregnenolone => Cortisol. Cortisol + H+ + NADH <=> 11beta,17alpha,21-Trihydroxypregnenolone + NAD+ (R02840, EC 1.1.1.145, 5.3.3.1). Catalysed by 3beta-hydroxy-Delta5-steroid dehydrogenase / steroid Delta-isomerase: Hsd3b2, Hsd3b1, Hsd3b5, Hsd3b3.
Cortisol => Dihydrocortisol. Dihydrocortisol + NADP+ <=> Cortisol + NADPH + H+ (R02841, EC 1.3.1.3). Catalysed by 3-oxo-5-beta-steroid 4-dehydrogenase: Akr1d1 (192242).
11beta-Hydroxyandrost-4-ene-3,17-dione => Adrenosterone. 11beta-Hydroxyandrost-4-ene-3,17-dione + NADP+ <=> Adrenosterone + NADPH + H+ (R04758, EC 1.1.1.146). Catalysed by corticosteroid 11-beta-dehydrogenase isozyme 1: Hsd11b1.
11beta-Hydroxyandrost-4-ene-3,17-dione => 11beta,17beta-Dihydroxy-4-androsten-3-one. 11beta,17beta-Dihydroxy-4-androsten-3-one + NAD+ <=> 11beta-Hydroxyandrost-4-ene-3,17-dione + NADH + H+ (R08945, EC 1.1.1.62). Catalysed by 17beta-estradiol 17-dehydrogenase: Hsd17b1 (25322); 17beta-estradiol 17-dehydrogenase / very-long-chain 3-oxoacyl-CoA reductase: Hsd17b12 (84013); 17beta-estradiol 17-dehydrogenase / 3alpha(17beta)-hydroxysteroid dehydrogenase (NAD+): Hsd17b2; 17beta-estradiol 17-dehydrogenase / all-trans-retinol dehydrogenase (NAD+) / 3alpha(17beta)-hydroxysteroid dehydrogenase (NAD+): Hsd17b6; 17beta-estradiol 17-dehydrogenase / 3alpha(17beta)-hydroxysteroid dehydrogenase (NAD+) / 3-oxoacyl-[acyl-carrier protein] reductase alpha subunit: Hsd17b8; 17beta-estradiol 17-dehydrogenase / 3beta-hydroxysteroid 3-dehydrogenase: Hsd17b7 (29540).
11beta-Hydroxyandrost-4-ene-3,17-dione => 11beta,17beta-Dihydroxy-4-androsten-3-one. 11beta,17beta-Dihydroxy-4-androsten-3-one + NADP+ <=> 11beta-Hydroxyandrost-4-ene-3,17-dione + NADPH + H+ (R08980, EC 1.1.1.62). Catalysed by 17beta-estradiol 17-dehydrogenase: Hsd17b1; 17beta-estradiol 17-dehydrogenase / very-long-chain 3-oxoacyl-CoA reductase: Hsd17b12; 17beta-estradiol 17-dehydrogenase / 3alpha(17beta)-hydroxysteroid dehydrogenase (NAD+): Hsd17b2; 17beta-estradiol 17-dehydrogenase / all-trans-retinol dehydrogenase (NAD+) / 3alpha(17beta)-hydroxysteroid dehydrogenase (NAD+): Hsd17b6; 17beta-estradiol 17-dehydrogenase / 3alpha(17beta)-hydroxysteroid dehydrogenase (NAD+) / 3-oxoacyl-[acyl-carrier protein] reductase alpha subunit: Hsd17b8; 17beta-estradiol 17-dehydrogenase / 3beta-hydroxysteroid 3-dehydrogenase: Hsd17b7.
17alpha-Hydroxyprogesterone => 17alpha,20alpha-Dihydroxypregn-4-en-3-one. 17alpha,20alpha-Dihydroxypregn-4-en-3-one + NADP+ <=> 17alpha-Hydroxyprogesterone + NADPH + H+ (R03325, EC 1.1.1.149). Catalysed by 20alpha/3alpha-hydroxysteroid dehydrogenase / dihydrodiol dehydrogenase: Akr1c1 (307092); 20alpha-hydroxysteroid dehydrogenase: Akr1c3 (171516).
17alpha-Hydroxyprogesterone => 21-Deoxycortisol. 17alpha-Hydroxyprogesterone + 2 Reduced ferredoxin + Oxygen + 2 H+ <=> 21-Deoxycortisol + 2 Oxidized ferredoxin + H2O (R03329, EC 1.14.15.4). Catalysed by steroid 11beta-monooxygenase: Cyp11b3, Cyp11b1, Cyp11b2.
21-Deoxycortisol => Cortisol. 21-Deoxycortisol + [Reduced NADPH---hemoprotein reductase] + Oxygen <=> Cortisol + [Oxidized NADPH---hemoprotein reductase] + H2O (R02838, EC 1.14.14.16). Catalysed by steroid 21-monooxygenase: Cyp21a1.
21-Deoxycortisol => 11beta-Hydroxyandrost-4-ene-3,17-dione. 21-Deoxycortisol + [Reduced NADPH---hemoprotein reductase] + Oxygen <=> 11beta-Hydroxyandrost-4-ene-3,17-dione + Acetate + [Oxidized NADPH---hemoprotein reductase] + H2O (R13460, EC 1.14.14.32). Catalysed by steroid 17alpha-monooxygenase / 17alpha-hydroxyprogesterone deacetylase: Cyp17a1.
17alpha-Hydroxyprogesterone => Androstenedione. 17alpha-Hydroxyprogesterone + [Reduced NADPH---hemoprotein reductase] + Oxygen <=> Androstenedione + Acetate + [Oxidized NADPH---hemoprotein reductase] + H2O (R08518, EC 1.14.14.32). Catalysed by steroid 17alpha-monooxygenase / 17alpha-hydroxyprogesterone deacetylase: Cyp17a1.
Androstenedione => 5beta-Androstane-3,17-dione. 5beta-Androstane-3,17-dione + NADP+ <=> H+ + NADPH + Androstenedione (R01835, EC 1.3.1.3). Catalysed by 3-oxo-5-beta-steroid 4-dehydrogenase: Akr1d1.
Etiocholanolone => Etiocholan-3alpha-ol-17-one 3-glucuronide. Etiocholanolone + UDP-glucuronate <=> Etiocholan-3alpha-ol-17-one 3-glucuronide + UDP (R04352, EC 2.4.1.17). Catalysed by glucuronosyltransferase: Ugt2b35 (83808), Ugt2b (24862), Ugt2a1 (63867), Ugt1a5 (574523), Ugt1a8 (301595), Ugt1a1 (24861), Ugt1a6a (113992), Ugt2a3 (289533), Ugt2b15 (266685), Ugt2b37 (29623), Ugt2b1 (286954), Ugt1a9 (396552), Ugt1a3 (396551), Ugt1a7c (154516), Ugt1a2 (396527), Ugt2b34 (305264), Ugt2b7 (286989), Ugt2b34l1 (501907).
Androstenedione => 11beta-Hydroxyandrost-4-ene-3,17-dione. 2 Reduced adrenal ferredoxin + Androstenedione + Oxygen + 2 H+ <=> 11beta-Hydroxyandrost-4-ene-3,17-dione + 2 Oxidized adrenal ferredoxin + H2O (R02725, EC 1.14.15.4). Catalysed by steroid 11beta-monooxygenase: Cyp11b3, Cyp11b1, Cyp11b2.
Androstenedione => 5alpha-Androstane-3,17-dione. 5alpha-Androstane-3,17-dione + NADP+ <=> Androstenedione + NADPH + H+ (R10242, EC 1.3.1.22). Catalysed by 3-oxo-5-alpha-steroid 4-dehydrogenase 1: Srd5a1; 3-oxo-5-alpha-steroid 4-dehydrogenase 2: Srd5a2; 3-oxo-5-alpha-steroid 4-dehydrogenase 3 / polyprenol reductase: Srd5a3.
5alpha-Androstane-3,17-dione => Androsterone. Androsterone + NAD+ <=> 5alpha-Androstane-3,17-dione + NADH + H+ (R02476, EC 1.1.1.239). Catalysed by 17beta-estradiol 17-dehydrogenase / all-trans-retinol dehydrogenase (NAD+) / 3alpha(17beta)-hydroxysteroid dehydrogenase (NAD+): Hsd17b6.
Androsterone => Androsterone glucuronide. Androsterone + UDP-glucuronate <=> Androsterone glucuronide + UDP (R02478, EC 2.4.1.17). Catalysed by glucuronosyltransferase: Ugt2b35, Ugt2b, Ugt2a1, Ugt1a5, Ugt1a8, Ugt1a1, Ugt1a6a, Ugt2a3, Ugt2b15, Ugt2b37, Ugt2b1, Ugt1a9, Ugt1a3, Ugt1a7c, Ugt1a2, Ugt2b34, Ugt2b7, Ugt2b34l1.
5alpha-Androstane-3,17-dione => Dihydrotestosterone. 5alpha-Androstane-3,17-dione + NADPH + H+ <=> Dihydrotestosterone + NADP+ (R13220, EC 1.1.1.51, 1.1.1.64). Catalysed by aldo-keto reductase family 1 member C3: Akr1c8; testosterone 17beta-dehydrogenase (NADP+): Hsd17b3.
5alpha-Androstane-3,17-dione => Dihydrotestosterone. 5alpha-Androstane-3,17-dione + NADH + H+ <=> Dihydrotestosterone + NAD+ (R13221, EC 1.1.1.51). Catalysed by aldo-keto reductase family 1 member C3: Akr1c8.
Cholesterol => Cholesterol sulfate. Cholesterol + Sulfate <=> Cholesterol sulfate + H2O (R08941, EC 3.1.6.2). Catalysed by steryl-sulfatase: Sts.
Cholesterol => Cholesterol sulfate. Cholesterol + 3'-Phosphoadenylyl sulfate <=> Cholesterol sulfate + Adenosine 3',5'-bisphosphate (R08977, EC 2.8.2.2). Catalysed by alcohol sulfotransferase: Sult2b1.
20alpha-Hydroxycholesterol => 17alpha,20alpha-Dihydroxycholesterol. 20alpha-Hydroxycholesterol + [Reduced NADPH---hemoprotein reductase] + Oxygen <=> 17alpha,20alpha-Dihydroxycholesterol + [Oxidized NADPH---hemoprotein reductase] + H2O (R04853, EC 1.14.14.19). Catalysed by steroid 17alpha-monooxygenase / 17alpha-hydroxyprogesterone deacetylase: Cyp17a1.
